AGORA2 uncultured Ruminococcus sp ERR1022403: Transport, extracellular (part 2 of 2)
Organism: uncultured Ruminococcus sp ERR1022403
143 reactions and 220 genes.

reaction | equation | compartment | EC | gene rule | PMID
MALTHXabc: maltohexaose transport via ABC system | ATP [cytosol] + H2O [cytosol] + Maltohexaose [extracellular space] -> ADP [cytosol] + H+ [cytosol] + Maltohexaose [cytosol] + phosphate [cytosol] | several | - | uncultured_Ruminococcus_sp_ERR1022403.RAST.CDS.862 or uncultured_Ruminococcus_sp_ERR1022403.RAST.CDS.4956 or uncultured_Ruminococcus_sp_ERR1022403.RAST.CDS.932 or (uncultured_Ruminococcus_sp_ERR1022403.RAST.CDS.4957 or uncultured_Ruminococcus_sp_ERR1022403.RAST.CDS.863) | -
MALTTRabc: Maltotriose transport via ABC system | ATP [cytosol] + H2O [cytosol] + maltotriose [extracellular space] -> ADP [cytosol] + H+ [cytosol] + maltotriose [cytosol] + phosphate [cytosol] | several | 3.6.3 | (uncultured_Ruminococcus_sp_ERR1022403.RAST.CDS.863 or uncultured_Ruminococcus_sp_ERR1022403.RAST.CDS.4957) and uncultured_Ruminococcus_sp_ERR1022403.RAST.CDS.932 and uncultured_Ruminococcus_sp_ERR1022403.RAST.CDS.862 and uncultured_Ruminococcus_sp_ERR1022403.RAST.CDS.4956 | -
MALTabc: maltose transport via ABC system | ATP [cytosol] + H2O [cytosol] + Maltose [extracellular space] -> ADP [cytosol] + H+ [cytosol] + Maltose [cytosol] + phosphate [cytosol] | several | 3.6.3.19 | (uncultured_Ruminococcus_sp_ERR1022403.RAST.CDS.923 or uncultured_Ruminococcus_sp_ERR1022403.RAST.CDS.5443 or uncultured_Ruminococcus_sp_ERR1022403.RAST.CDS.4200 or uncultured_Ruminococcus_sp_ERR1022403.RAST.CDS.1906 or uncultured_Ruminococcus_sp_ERR1022403.RAST.CDS.2978 or uncultured_Ruminococcus_sp_ERR1022403.RAST.CDS.4083 or uncultured_Ruminococcus_sp_ERR1022403.RAST.CDS.3170) or uncultured_Ruminococcus_sp_ERR1022403.RAST.CDS.932 or uncultured_Ruminococcus_sp_ERR1022403.RAST.CDS.932 or uncultured_Ruminococcus_sp_ERR1022403.RAST.CDS.3227 or (uncultured_Ruminococcus_sp_ERR1022403.RAST.CDS.3224 or uncultured_Ruminococcus_sp_ERR1022403.RAST.CDS.3225) or (uncultured_Ruminococcus_sp_ERR1022403.RAST.CDS.3226 or uncultured_Ruminococcus_sp_ERR1022403.RAST.CDS.4955) or (uncultured_Ruminococcus_sp_ERR1022403.RAST.CDS.1905 or uncultured_Ruminococcus_sp_ERR1022403.RAST.CDS.5442 or uncultured_Ruminococcus_sp_ERR1022403.RAST.CDS.2979) or (uncultured_Ruminococcus_sp_ERR1022403.RAST.CDS.4956 and (uncultured_Ruminococcus_sp_ERR1022403.RAST.CDS.863 or uncultured_Ruminococcus_sp_ERR1022403.RAST.CDS.4957) and uncultured_Ruminococcus_sp_ERR1022403.RAST.CDS.862) | -
MALTpts: maltose transport via PEP:Pyr PTS | Maltose [extracellular space] + Phosphoenolpyruvate [cytosol] -> Maltose 6-phosphate [cytosol] + Pyruvate [cytosol] | several | - | uncultured_Ruminococcus_sp_ERR1022403.RAST.CDS.101 and (uncultured_Ruminococcus_sp_ERR1022403.RAST.CDS.3383 or uncultured_Ruminococcus_sp_ERR1022403.RAST.CDS.4782) | -
MANTRabc: mannotriose transport via ABC transporter | ATP [cytosol] + H2O [cytosol] + mannotriose (beta-1,4) [extracellular space] -> ADP [cytosol] + H+ [cytosol] + mannotriose (beta-1,4) [cytosol] + phosphate [cytosol] | several | - | - | -
MANpts: D-mannose transport via PEP:Pyr PTS | D-Mannose [extracellular space] + Phosphoenolpyruvate [cytosol] -> D-Mannose 6-phosphate [cytosol] + Pyruvate [cytosol] | several | - | (uncultured_Ruminococcus_sp_ERR1022403.RAST.CDS.108 or uncultured_Ruminococcus_sp_ERR1022403.RAST.CDS.3092 or uncultured_Ruminococcus_sp_ERR1022403.RAST.CDS.770) or (uncultured_Ruminococcus_sp_ERR1022403.RAST.CDS.106 and uncultured_Ruminococcus_sp_ERR1022403.RAST.CDS.101 and (uncultured_Ruminococcus_sp_ERR1022403.RAST.CDS.3383 or uncultured_Ruminococcus_sp_ERR1022403.RAST.CDS.4782)) or (uncultured_Ruminococcus_sp_ERR1022403.RAST.CDS.104 or uncultured_Ruminococcus_sp_ERR1022403.RAST.CDS.767 or uncultured_Ruminococcus_sp_ERR1022403.RAST.CDS.3095) or (uncultured_Ruminococcus_sp_ERR1022403.RAST.CDS.3094 or uncultured_Ruminococcus_sp_ERR1022403.RAST.CDS.105 or uncultured_Ruminococcus_sp_ERR1022403.RAST.CDS.768) or (uncultured_Ruminococcus_sp_ERR1022403.RAST.CDS.769 or uncultured_Ruminococcus_sp_ERR1022403.RAST.CDS.3093) | -
MELIBt2r: Melibiose transport in via symport, reversible | H+ [extracellular space] + Melibiose [extracellular space] <-> H+ [cytosol] + Melibiose [cytosol] | several | - | uncultured_Ruminococcus_sp_ERR1022403.RAST.CDS.4136 or uncultured_Ruminococcus_sp_ERR1022403.RAST.CDS.1474 | -
METALAabc: L-methionyl-L-alanine transport via ABC system | ATP [cytosol] + H2O [cytosol] + L-methionyl-L-alanine [extracellular space] -> ADP [cytosol] + H+ [cytosol] + L-methionyl-L-alanine [cytosol] + phosphate [cytosol] | several | - | uncultured_Ruminococcus_sp_ERR1022403.RAST.CDS.2842 or uncultured_Ruminococcus_sp_ERR1022403.RAST.CDS.4936 | -
METDabc: D-methionine transport via ABC system | ATP [cytosol] + H2O [cytosol] + D-Methionine [extracellular space] -> ADP [cytosol] + H+ [cytosol] + D-Methionine [cytosol] + phosphate [cytosol] | several | - | (uncultured_Ruminococcus_sp_ERR1022403.RAST.CDS.3246 or uncultured_Ruminococcus_sp_ERR1022403.RAST.CDS.5003 or uncultured_Ruminococcus_sp_ERR1022403.RAST.CDS.816) and (uncultured_Ruminococcus_sp_ERR1022403.RAST.CDS.1379 or uncultured_Ruminococcus_sp_ERR1022403.RAST.CDS.815) | -
METSOX1abc: L-methionine S-oxide transport via ABC system | ATP [cytosol] + H2O [cytosol] + L-Methionine Sulfoxide [extracellular space] -> ADP [cytosol] + H+ [cytosol] + L-Methionine Sulfoxide [cytosol] + phosphate [cytosol] | several | - | (uncultured_Ruminococcus_sp_ERR1022403.RAST.CDS.3246 or uncultured_Ruminococcus_sp_ERR1022403.RAST.CDS.5003 or uncultured_Ruminococcus_sp_ERR1022403.RAST.CDS.816) and (uncultured_Ruminococcus_sp_ERR1022403.RAST.CDS.815 or uncultured_Ruminococcus_sp_ERR1022403.RAST.CDS.1379) | -
METSOX2abc: L-methionine R-oxide transport via ABC system | ATP [cytosol] + H2O [cytosol] + L-methionine-R-sulfoxide [extracellular space] -> ADP [cytosol] + H+ [cytosol] + L-methionine-R-sulfoxide [cytosol] + phosphate [cytosol] | several | - | (uncultured_Ruminococcus_sp_ERR1022403.RAST.CDS.5003 or uncultured_Ruminococcus_sp_ERR1022403.RAST.CDS.3246 or uncultured_Ruminococcus_sp_ERR1022403.RAST.CDS.816) and (uncultured_Ruminococcus_sp_ERR1022403.RAST.CDS.1379 or uncultured_Ruminococcus_sp_ERR1022403.RAST.CDS.815) | -
METabc: L-methionine transport via ABC system | ATP [cytosol] + H2O [cytosol] + L-methionine [extracellular space] -> ADP [cytosol] + H+ [cytosol] + L-methionine [cytosol] + phosphate [cytosol] | several | - | ((uncultured_Ruminococcus_sp_ERR1022403.RAST.CDS.1379 or uncultured_Ruminococcus_sp_ERR1022403.RAST.CDS.815) and (uncultured_Ruminococcus_sp_ERR1022403.RAST.CDS.816 or uncultured_Ruminococcus_sp_ERR1022403.RAST.CDS.5003 or uncultured_Ruminococcus_sp_ERR1022403.RAST.CDS.3246)) or (uncultured_Ruminococcus_sp_ERR1022403.RAST.CDS.1380 or uncultured_Ruminococcus_sp_ERR1022403.RAST.CDS.814) | -
MNLpts: mannitol transport via PEP:Pyr PTS | D-Mannitol [extracellular space] + Phosphoenolpyruvate [cytosol] -> D-Mannitol 1-phosphate [cytosol] + Pyruvate [cytosol] | several | - | uncultured_Ruminococcus_sp_ERR1022403.RAST.CDS.1023 or uncultured_Ruminococcus_sp_ERR1022403.RAST.CDS.1021 or uncultured_Ruminococcus_sp_ERR1022403.RAST.CDS.1021 or (uncultured_Ruminococcus_sp_ERR1022403.RAST.CDS.101 and (uncultured_Ruminococcus_sp_ERR1022403.RAST.CDS.3383 or uncultured_Ruminococcus_sp_ERR1022403.RAST.CDS.4782)) | -
MNt2: manganese transport in via proton symport | H+ [extracellular space] + Mn2+ [extracellular space] -> H+ [cytosol] + Mn2+ [cytosol] | several | - | uncultured_Ruminococcus_sp_ERR1022403.RAST.CDS.751 | -
NAt3_1: Sodium Proton Antiporter (H:Na Is 1:1) | H+ [extracellular space] + Sodium [cytosol] <-> H+ [cytosol] + Sodium [extracellular space] | several | - | uncultured_Ruminococcus_sp_ERR1022403.RAST.CDS.1975 or (uncultured_Ruminococcus_sp_ERR1022403.RAST.CDS.3770 or uncultured_Ruminococcus_sp_ERR1022403.RAST.CDS.4851) or uncultured_Ruminococcus_sp_ERR1022403.RAST.CDS.3357 or (uncultured_Ruminococcus_sp_ERR1022403.RAST.CDS.3575 or uncultured_Ruminococcus_sp_ERR1022403.RAST.CDS.1456) or (uncultured_Ruminococcus_sp_ERR1022403.RAST.CDS.1455 or uncultured_Ruminococcus_sp_ERR1022403.RAST.CDS.4649 or uncultured_Ruminococcus_sp_ERR1022403.RAST.CDS.1347) or (uncultured_Ruminococcus_sp_ERR1022403.RAST.CDS.3853 or uncultured_Ruminococcus_sp_ERR1022403.RAST.CDS.2165) or uncultured_Ruminococcus_sp_ERR1022403.RAST.CDS.2295 or (uncultured_Ruminococcus_sp_ERR1022403.RAST.CDS.2089 or uncultured_Ruminococcus_sp_ERR1022403.RAST.CDS.4988) or uncultured_Ruminococcus_sp_ERR1022403.RAST.CDS.2295 or uncultured_Ruminococcus_sp_ERR1022403.RAST.CDS.380 or ((uncultured_Ruminococcus_sp_ERR1022403.RAST.CDS.2675 or uncultured_Ruminococcus_sp_ERR1022403.RAST.CDS.2625) and (uncultured_Ruminococcus_sp_ERR1022403.RAST.CDS.4583 or uncultured_Ruminococcus_sp_ERR1022403.RAST.CDS.1545)) or (uncultured_Ruminococcus_sp_ERR1022403.RAST.CDS.2675 or uncultured_Ruminococcus_sp_ERR1022403.RAST.CDS.2625) | -
NH4tb: Transport of Ammonium ion | Ammonium [extracellular space] <-> Ammonium [cytosol] | several | 3.2.1.18 | - | -
NIabc: nickel transport via ABC system | ATP [cytosol] + H2O [cytosol] + nickel [extracellular space] -> ADP [cytosol] + H+ [cytosol] + nickel [cytosol] + phosphate [cytosol] | several | 3.6.3.24 | uncultured_Ruminococcus_sp_ERR1022403.RAST.CDS.4937 | -
NMNP: NMN permease | NMN [extracellular space] -> NMN [cytosol] | several | - | uncultured_Ruminococcus_sp_ERR1022403.RAST.CDS.1256 | -
NO2t2r: nitrite transport in via proton symport, reversible | H+ [extracellular space] + Nitrite [extracellular space] <-> H+ [cytosol] + Nitrite [cytosol] | several | - | uncultured_Ruminococcus_sp_ERR1022403.RAST.CDS.2136 | -
NO3t2: nitrate transport in via proton symport | H+ [extracellular space] + Nitrate [extracellular space] -> H+ [cytosol] + Nitrate [cytosol] | several | - | uncultured_Ruminococcus_sp_ERR1022403.RAST.CDS.2136 | -
O2t5i: O2 transport in via diffusion | O2 [extracellular space] -> O2 [cytosol] | several | - | - | -
PBt: Lead (Pb+2) ABC transporter | ATP [cytosol] + H2O [cytosol] + Lead [cytosol] -> ADP [cytosol] + H+ [cytosol] + Lead [extracellular space] + phosphate [cytosol] | several | - | uncultured_Ruminococcus_sp_ERR1022403.RAST.CDS.1480 or uncultured_Ruminococcus_sp_ERR1022403.RAST.CDS.1478 or uncultured_Ruminococcus_sp_ERR1022403.RAST.CDS.5115 or uncultured_Ruminococcus_sp_ERR1022403.RAST.CDS.3360 or uncultured_Ruminococcus_sp_ERR1022403.RAST.CDS.2135 or uncultured_Ruminococcus_sp_ERR1022403.RAST.CDS.2855 or uncultured_Ruminococcus_sp_ERR1022403.RAST.CDS.5116 or uncultured_Ruminococcus_sp_ERR1022403.RAST.CDS.3786 or uncultured_Ruminococcus_sp_ERR1022403.RAST.CDS.2498 | -
PHEt2r: L-phenylalanine reversible transport via proton symport | H+ [extracellular space] + L-phenylalanine [extracellular space] <-> H+ [cytosol] + L-phenylalanine [cytosol] | several | - | - | -
PIabc: phosphate transport via ABC system | ATP [cytosol] + H2O [cytosol] + phosphate [extracellular space] -> ADP [cytosol] + H+ [cytosol] + 2 phosphate [cytosol] | several | 3.6.3.27 | (uncultured_Ruminococcus_sp_ERR1022403.RAST.CDS.5573 or uncultured_Ruminococcus_sp_ERR1022403.RAST.CDS.5368) or (uncultured_Ruminococcus_sp_ERR1022403.RAST.CDS.5365 or uncultured_Ruminococcus_sp_ERR1022403.RAST.CDS.5576) or (uncultured_Ruminococcus_sp_ERR1022403.RAST.CDS.3982 or uncultured_Ruminococcus_sp_ERR1022403.RAST.CDS.1961 or uncultured_Ruminococcus_sp_ERR1022403.RAST.CDS.4032 or uncultured_Ruminococcus_sp_ERR1022403.RAST.CDS.5392 or uncultured_Ruminococcus_sp_ERR1022403.RAST.CDS.5592 or uncultured_Ruminococcus_sp_ERR1022403.RAST.CDS.1947 or uncultured_Ruminococcus_sp_ERR1022403.RAST.CDS.2538 or uncultured_Ruminococcus_sp_ERR1022403.RAST.CDS.2595) or (uncultured_Ruminococcus_sp_ERR1022403.RAST.CDS.5366 or uncultured_Ruminococcus_sp_ERR1022403.RAST.CDS.5575) or (uncultured_Ruminococcus_sp_ERR1022403.RAST.CDS.5574 or uncultured_Ruminococcus_sp_ERR1022403.RAST.CDS.5367) | -
PIt6bi: PIt6b irreversible | H+ [extracellular space] + phosphate [extracellular space] -> H+ [cytosol] + phosphate [cytosol] | several | - | uncultured_Ruminococcus_sp_ERR1022403.RAST.CDS.5097 or uncultured_Ruminococcus_sp_ERR1022403.RAST.CDS.1019 or uncultured_Ruminococcus_sp_ERR1022403.RAST.CDS.2729 | -
PIt7ir | 3 Sodium [extracellular space] + phosphate [extracellular space] -> 3 Sodium [cytosol] + phosphate [cytosol] | several | - | uncultured_Ruminococcus_sp_ERR1022403.RAST.CDS.2739 or uncultured_Ruminococcus_sp_ERR1022403.RAST.CDS.773 or uncultured_Ruminococcus_sp_ERR1022403.RAST.CDS.5571 | -
PPIt2e: Diphosphate export via proton symport | H+ [cytosol] + Diphosphate [cytosol] -> H+ [extracellular space] + Diphosphate [extracellular space] | several | - | uncultured_Ruminococcus_sp_ERR1022403.RAST.CDS.5097 or uncultured_Ruminococcus_sp_ERR1022403.RAST.CDS.2729 or uncultured_Ruminococcus_sp_ERR1022403.RAST.CDS.1019 | -
PPTabc: phosphonate transport via ABC system | ATP [cytosol] + H2O [cytosol] + Phosphonate [extracellular space] <-> ADP [cytosol] + H+ [cytosol] + phosphate [cytosol] + Phosphonate [cytosol] | several | - | uncultured_Ruminococcus_sp_ERR1022403.RAST.CDS.3035 or uncultured_Ruminococcus_sp_ERR1022403.RAST.CDS.3036 or uncultured_Ruminococcus_sp_ERR1022403.RAST.CDS.3034 or uncultured_Ruminococcus_sp_ERR1022403.RAST.CDS.3033 | -
PROt4: Na+/Proline-L Symporter | Sodium [extracellular space] + L-proline [extracellular space] -> Sodium [cytosol] + L-proline [cytosol] | several | - | uncultured_Ruminococcus_sp_ERR1022403.RAST.CDS.339 | -
PTRCORNt7: putrescine/ornithine antiporter | Ornithine [cytosol] + Putrescine [extracellular space] <-> Ornithine [extracellular space] + Putrescine [cytosol] | several | - | uncultured_Ruminococcus_sp_ERR1022403.RAST.CDS.5303 | -
PTRCabc: Putrescine-ABC transport | ATP [cytosol] + H2O [cytosol] + Putrescine [extracellular space] -> ADP [cytosol] + H+ [cytosol] + phosphate [cytosol] + Putrescine [cytosol] | several | 3.6.3.31 | uncultured_Ruminococcus_sp_ERR1022403.RAST.CDS.4853 or uncultured_Ruminococcus_sp_ERR1022403.RAST.CDS.4854 or uncultured_Ruminococcus_sp_ERR1022403.RAST.CDS.4853 or uncultured_Ruminococcus_sp_ERR1022403.RAST.CDS.4855 | -
PTRCt2: putrescine transport in via proton symport | H+ [extracellular space] + Putrescine [extracellular space] -> H+ [cytosol] + Putrescine [cytosol] | several | - | uncultured_Ruminococcus_sp_ERR1022403.RAST.CDS.5303 | -
RIBFLVt2r: riboflavin transport in via proton symport reversible | H+ [extracellular space] + Riboflavin [extracellular space] <-> H+ [cytosol] + Riboflavin [cytosol] | several | - | uncultured_Ruminococcus_sp_ERR1022403.RAST.CDS.147 | -
SALCpts: salicin transport via PEP:Pyr PTS | Phosphoenolpyruvate [cytosol] + Salicin [extracellular space] -> Pyruvate [cytosol] + Salicin 6-phosphate [cytosol] | several | - | uncultured_Ruminococcus_sp_ERR1022403.RAST.CDS.101 and (uncultured_Ruminococcus_sp_ERR1022403.RAST.CDS.3383 or uncultured_Ruminococcus_sp_ERR1022403.RAST.CDS.4782) | -
SBTpts: D sorbitol transport via PEPPyr PTS | Phosphoenolpyruvate [cytosol] + D-glucitol [extracellular space] -> Pyruvate [cytosol] + D-Sorbitol 6-phosphate [cytosol] | several | - | uncultured_Ruminococcus_sp_ERR1022403.RAST.CDS.101 and (uncultured_Ruminococcus_sp_ERR1022403.RAST.CDS.4782 or uncultured_Ruminococcus_sp_ERR1022403.RAST.CDS.3383) | -
SERt2r: L-serine reversible transport via proton symport | H+ [extracellular space] + L-serine [extracellular space] <-> H+ [cytosol] + L-serine [cytosol] | several | - | uncultured_Ruminococcus_sp_ERR1022403.RAST.CDS.2987 or uncultured_Ruminococcus_sp_ERR1022403.RAST.CDS.2151 | -
SO4t2: sulfate transport in via proton symport | H+ [extracellular space] + sulfate [extracellular space] <-> H+ [cytosol] + sulfate [cytosol] | several | - | - | -
STYSabc: stachyose transport via ABC system (import) | ATP [cytosol] + H2O [cytosol] + Stachyose [extracellular space] -> ADP [cytosol] + H+ [cytosol] + phosphate [cytosol] + Stachyose [cytosol] | several | - | - | -
SUCCt2r: succinate transport via proton symport | H+ [extracellular space] + Succinate [extracellular space] <-> H+ [cytosol] + Succinate [cytosol] | several | - | - | -
SUCpts: sucrose transport via PEP:Pyr PTS | Phosphoenolpyruvate [cytosol] + Sucrose [extracellular space] -> Pyruvate [cytosol] + Sucrose 6-phosphate [cytosol] | several | 2.7.1.69 | uncultured_Ruminococcus_sp_ERR1022403.RAST.CDS.1242 or uncultured_Ruminococcus_sp_ERR1022403.RAST.CDS.1242 or (uncultured_Ruminococcus_sp_ERR1022403.RAST.CDS.101 and (uncultured_Ruminococcus_sp_ERR1022403.RAST.CDS.4782 or uncultured_Ruminococcus_sp_ERR1022403.RAST.CDS.3383)) or uncultured_Ruminococcus_sp_ERR1022403.RAST.CDS.1242 | -
THMt3: Thiamine Transport in via Proton Antiport | H+ [cytosol] + Thiamin [extracellular space] <-> H+ [extracellular space] + Thiamin [cytosol] | several | - | - | -
TREpts: trehalose transport via PEP:Pyr PTS | Phosphoenolpyruvate [cytosol] + Trehalose [extracellular space] -> Pyruvate [cytosol] + alpha,alpha-Trehalose 6-phosphate [cytosol] | several | 2.7.1.69 | uncultured_Ruminococcus_sp_ERR1022403.RAST.CDS.101 and (uncultured_Ruminococcus_sp_ERR1022403.RAST.CDS.4782 or uncultured_Ruminococcus_sp_ERR1022403.RAST.CDS.3383) | -
TRPt2r: L-tryptophan reversible transport via proton symport | H+ [extracellular space] + L-tryptophan [extracellular space] <-> H+ [cytosol] + L-tryptophan [cytosol] | several | - | - | -
URAt2: uracil transport in via proton symport | H+ [extracellular space] + uracil [extracellular space] -> H+ [cytosol] + uracil [cytosol] | several | - | (uncultured_Ruminococcus_sp_ERR1022403.RAST.CDS.4696 or uncultured_Ruminococcus_sp_ERR1022403.RAST.CDS.4976) or (uncultured_Ruminococcus_sp_ERR1022403.RAST.CDS.4696 or uncultured_Ruminococcus_sp_ERR1022403.RAST.CDS.4976) | -
VALabc: L-valine transport via ABC system | ATP [cytosol] + H2O [cytosol] + L-valine [extracellular space] -> ADP [cytosol] + H+ [cytosol] + phosphate [cytosol] + L-valine [cytosol] | several | - | uncultured_Ruminococcus_sp_ERR1022403.RAST.CDS.4498 or uncultured_Ruminococcus_sp_ERR1022403.RAST.CDS.4499 or uncultured_Ruminococcus_sp_ERR1022403.RAST.CDS.4497 or (uncultured_Ruminococcus_sp_ERR1022403.RAST.CDS.3334 or uncultured_Ruminococcus_sp_ERR1022403.RAST.CDS.4501) or uncultured_Ruminococcus_sp_ERR1022403.RAST.CDS.4500 | -
XANt2: xanthine transport in via proton symport | H+ [extracellular space] + Xanthine [extracellular space] -> H+ [cytosol] + Xanthine [cytosol] | several | - | uncultured_Ruminococcus_sp_ERR1022403.RAST.CDS.4917 or uncultured_Ruminococcus_sp_ERR1022403.RAST.CDS.1240 or uncultured_Ruminococcus_sp_ERR1022403.RAST.CDS.2857 | -
XYLt: D-Xylose Reversible Transport | aldehydo-D-xylose [extracellular space] <-> aldehydo-D-xylose [cytosol] | several | - | uncultured_Ruminococcus_sp_ERR1022403.RAST.CDS.5344 or (uncultured_Ruminococcus_sp_ERR1022403.RAST.CDS.3159 or uncultured_Ruminococcus_sp_ERR1022403.RAST.CDS.1842) | -
ZNabc: zinc transport via ABC system | ATP [cytosol] + H2O [cytosol] + Zinc [extracellular space] -> ADP [cytosol] + H+ [cytosol] + phosphate [cytosol] + Zinc [cytosol] | several | 3.6.3.5 | (uncultured_Ruminococcus_sp_ERR1022403.RAST.CDS.1678 or uncultured_Ruminococcus_sp_ERR1022403.RAST.CDS.2757) or (uncultured_Ruminococcus_sp_ERR1022403.RAST.CDS.2758 or uncultured_Ruminococcus_sp_ERR1022403.RAST.CDS.1679) or (uncultured_Ruminococcus_sp_ERR1022403.RAST.CDS.1680 or uncultured_Ruminococcus_sp_ERR1022403.RAST.CDS.2759) | -
r1144: Major Facilitator (Mfs) Tcdb:2.A.18.6.3 | L-glutamate [extracellular space] + Sodium [extracellular space] -> L-glutamate [cytosol] + Sodium [cytosol] | several | - | uncultured_Ruminococcus_sp_ERR1022403.RAST.CDS.1811 or (uncultured_Ruminococcus_sp_ERR1022403.RAST.CDS.1244 or uncultured_Ruminococcus_sp_ERR1022403.RAST.CDS.3016 or uncultured_Ruminococcus_sp_ERR1022403.RAST.CDS.5066) | -
COBALTt5: cobalt transport in/out via permease (no H+) | Co2+ [cytosol] <-> Co2+ [extracellular space] | several | - | uncultured_Ruminococcus_sp_ERR1022403.RAST.CDS.621 or uncultured_Ruminococcus_sp_ERR1022403.RAST.CDS.1246 | -
Coabc: Cobalt transport via ABC system | ATP [cytosol] + Co2+ [extracellular space] + H2O [cytosol] -> ADP [cytosol] + Co2+ [cytosol] + H+ [cytosol] + phosphate [cytosol] | several | - | uncultured_Ruminococcus_sp_ERR1022403.RAST.CDS.2820 or uncultured_Ruminococcus_sp_ERR1022403.RAST.CDS.2821 or uncultured_Ruminococcus_sp_ERR1022403.RAST.CDS.2822 or uncultured_Ruminococcus_sp_ERR1022403.RAST.CDS.2823 | -
Cuabc: Copper transport via ABC system | ATP [cytosol] + Cu2+ [extracellular space] + H2O [cytosol] -> ADP [cytosol] + Cu2+ [cytosol] + H+ [cytosol] + phosphate [cytosol] | several | 3.6.3.4 | uncultured_Ruminococcus_sp_ERR1022403.RAST.CDS.1480 or uncultured_Ruminococcus_sp_ERR1022403.RAST.CDS.1478 or uncultured_Ruminococcus_sp_ERR1022403.RAST.CDS.5115 or uncultured_Ruminococcus_sp_ERR1022403.RAST.CDS.3360 or uncultured_Ruminococcus_sp_ERR1022403.RAST.CDS.2135 or uncultured_Ruminococcus_sp_ERR1022403.RAST.CDS.2855 or uncultured_Ruminococcus_sp_ERR1022403.RAST.CDS.5116 or uncultured_Ruminococcus_sp_ERR1022403.RAST.CDS.3786 or uncultured_Ruminococcus_sp_ERR1022403.RAST.CDS.2498 | -
Cut1: Copper export via ATPase | ATP [cytosol] + Cu2+ [cytosol] + H2O [cytosol] -> ADP [cytosol] + Cu2+ [extracellular space] + H+ [cytosol] + phosphate [cytosol] | several | 3.6.3, 3.6.3.4 | uncultured_Ruminococcus_sp_ERR1022403.RAST.CDS.1480 or uncultured_Ruminococcus_sp_ERR1022403.RAST.CDS.1478 or uncultured_Ruminococcus_sp_ERR1022403.RAST.CDS.5115 or uncultured_Ruminococcus_sp_ERR1022403.RAST.CDS.3360 or uncultured_Ruminococcus_sp_ERR1022403.RAST.CDS.2135 or uncultured_Ruminococcus_sp_ERR1022403.RAST.CDS.2855 or uncultured_Ruminococcus_sp_ERR1022403.RAST.CDS.5116 or uncultured_Ruminococcus_sp_ERR1022403.RAST.CDS.3786 or uncultured_Ruminococcus_sp_ERR1022403.RAST.CDS.2498 | -
FORt2r: formate transport in via proton symport | Formate [extracellular space] + H+ [extracellular space] <-> Formate [cytosol] + H+ [cytosol] | several | - | uncultured_Ruminococcus_sp_ERR1022403.RAST.CDS.4755 | -
OXFOt4: OxalateFormate antiporter | Formate [cytosol] + oxalate(2-) [extracellular space] <-> Formate [extracellular space] + oxalate(2-) [cytosol] | several | - | uncultured_Ruminococcus_sp_ERR1022403.RAST.CDS.3390 | -
OXAte: Oxalate secretion by diffusion | oxalate(2-) [cytosol] -> oxalate(2-) [extracellular space] | several | - | - | -
LYSt2r: L-lysine reversible transport via proton symport | H+ [extracellular space] + L-lysine [extracellular space] <-> H+ [cytosol] + L-lysine [cytosol] | several | - | uncultured_Ruminococcus_sp_ERR1022403.RAST.CDS.2999 | -
LYSt3: L-lysine transport out via proton antiport (cytoplasm to extracellular) | H+ [extracellular space] + L-lysine [cytosol] -> H+ [cytosol] + L-lysine [extracellular space] | several | - | uncultured_Ruminococcus_sp_ERR1022403.RAST.CDS.4345 | -
MG2abc: magnesium transport via ABC system | ATP [cytosol] + H2O [cytosol] + magnesium [extracellular space] -> ADP [cytosol] + H+ [cytosol] + magnesium [cytosol] + phosphate [cytosol] | several | 3.6.3.2 | - | -
MGt5: magnesium transport in/out via permease (no H+) | magnesium [cytosol] <-> magnesium [extracellular space] | several | - | uncultured_Ruminococcus_sp_ERR1022403.RAST.CDS.621 or uncultured_Ruminococcus_sp_ERR1022403.RAST.CDS.1246 | -
RIBABCte: D-ribose transport out via ABC system | ATP [cytosol] + H2O [cytosol] + D-ribose [cytosol] -> ADP [cytosol] + H+ [cytosol] + phosphate [cytosol] + D-ribose [extracellular space] | several | - | uncultured_Ruminococcus_sp_ERR1022403.RAST.CDS.5431 | -
RIBabc: D-ribose transport via ABC system | ATP [cytosol] + H2O [cytosol] + D-ribose [extracellular space] -> ADP [cytosol] + H+ [cytosol] + phosphate [cytosol] + D-ribose [cytosol] | several | 3.6.3.17 | uncultured_Ruminococcus_sp_ERR1022403.RAST.CDS.1801 or uncultured_Ruminococcus_sp_ERR1022403.RAST.CDS.1804 or uncultured_Ruminococcus_sp_ERR1022403.RAST.CDS.1802 or uncultured_Ruminococcus_sp_ERR1022403.RAST.CDS.5431 or uncultured_Ruminococcus_sp_ERR1022403.RAST.CDS.1803 | -
SPMDabc: spermidine transport via ABC system | ATP [cytosol] + H2O [cytosol] + Spermidine [extracellular space] -> ADP [cytosol] + H+ [cytosol] + phosphate [cytosol] + Spermidine [cytosol] | several | 3.6.3.31 | uncultured_Ruminococcus_sp_ERR1022403.RAST.CDS.4853 or uncultured_Ruminococcus_sp_ERR1022403.RAST.CDS.4854 or uncultured_Ruminococcus_sp_ERR1022403.RAST.CDS.4853 or uncultured_Ruminococcus_sp_ERR1022403.RAST.CDS.4855 | -
SPMDt3: spermidine transport out via proton antiport | H+ [extracellular space] + Spermidine [cytosol] -> H+ [cytosol] + Spermidine [extracellular space] | several | - | - | -